Organism: Fragaria vesca
Source: MapMan bin assignment (PLAZA 5.0)

Component E1 heterodimer (2):
FvH4_4g23110, FvH4_4g35280

Component E2 (2):
FvH4_6g34140, FvH4_7g18300

Dihydrolipoamide component E3 (1):
FvH4_4g20900

Regulation (1):
FvH4_4g21480

MapMan bin: Cellular respiration > pyruvate oxidation > mitochondrial pyruvate dehydrogenase complex
Identifier: 2.2.1
Parent bin: Cellular respiration > pyruvate oxidation
Child terms with annotated genes: Cellular respiration > pyruvate oxidation > mitochondrial pyruvate dehydrogenase complex > component E1 heterodimer (2); Cellular respiration > pyruvate oxidation > mitochondrial pyruvate dehydrogenase complex > component E2 (2); Cellular respiration > pyruvate oxidation > mitochondrial pyruvate dehydrogenase complex > dihydrolipoamide dehydrogenase component E3 (1); Cellular respiration > pyruvate oxidation > mitochondrial pyruvate dehydrogenase complex > regulation (1)
